Pathway: Glycine, serine and threonine metabolism - Brevundimonas sp. AJA228-03
KEGG pathway brea00260
Organism: Brevundimonas sp. AJA228-03 (Prokaryotes > Bacteria > Alphaproteobacteria > Brevundimonas)
Projected from a reference pathway through KEGG orthologs, so not all of it need apply to this organism.
Class: Metabolism > Amino acid metabolism

Serine is derived from 3-phospho-D-glycerate, an intermediate of glycolysis, and glycine is derived from serine. Threonine is an essential amino acid, which animals cannot synthesize. In bacteria and plants, threonine is derived from aspartate.

Threonine biosynthesis, aspartate => homoserine => threonine (module M00018, complete in this genome)
(1) L-Aspartate => 4-Phospho-L-aspartate. ATP + L-Aspartate <=> ADP + 4-Phospho-L-aspartate (R00480, EC 2.7.2.4). Catalysed by aspartate kinase: HZ989_03330.
(2) 4-Phospho-L-aspartate => L-Aspartate 4-semialdehyde. L-Aspartate 4-semialdehyde + Orthophosphate + NADP+ <=> 4-Phospho-L-aspartate + NADPH + H+ (R02291, EC 1.2.1.11). Catalysed by aspartate-semialdehyde dehydrogenase: HZ989_02720.
(3) L-Aspartate 4-semialdehyde <=> L-Homoserine. L-Homoserine + NAD+ <=> L-Aspartate 4-semialdehyde + NADH + H+ (R01773, EC 1.1.1.3). Catalysed by homoserine dehydrogenase: HZ989_13860. Alternatively: L-Homoserine + NADP+ <=> L-Aspartate 4-semialdehyde + NADPH + H+ (R01775, EC 1.1.1.3). Catalysed by homoserine dehydrogenase: HZ989_13860.
(4) L-Homoserine => O-Phospho-L-homoserine. ATP + L-Homoserine <=> ADP + O-Phospho-L-homoserine (R01771, EC 2.7.1.39). Catalysed by homoserine kinase type II: thrB (HZ989_13855).
(5) O-Phospho-L-homoserine => L-Threonine. O-Phospho-L-homoserine + H2O <=> L-Threonine + Orthophosphate (R01466, EC 4.2.3.1). Catalysed by threonine synthase: HZ989_13850.

Glycine cleavage system (module M00621, complete in this genome)
(1) Glycine + Lipoylprotein <=> [Protein]-S8-aminomethyldihydrolipoyllysine + CO2 (R03425, EC 1.4.4.2). Catalysed by glycine cleavage system P protein (glycine dehydrogenase) subunit 1: gcvPA (HZ989_12735); glycine cleavage system P protein (glycine dehydrogenase) subunit 2: gcvPB (HZ989_12730).
(2) [Protein]-S8-aminomethyldihydrolipoyllysine + Tetrahydrofolate <=> Dihydrolipoylprotein + 5,10-Methylenetetrahydrofolate + Ammonia (R04125, EC 2.1.2.10). Catalysed by glycine cleavage system T protein (aminomethyltransferase): gcvT (HZ989_12745).
(3) Dihydrolipoylprotein => Lipoylprotein. Dihydrolipoylprotein + NAD+ <=> Lipoylprotein + NADH + H+ (R03815, EC 1.8.1.4). Catalysed by dihydrolipoyl dehydrogenase: lpdA (HZ989_01630), lpdA (HZ989_02950), lpdA (HZ989_08530), lpdA (HZ989_10105).
(4) From the substrate of step 2: Glycine + Tetrahydrofolate => Ammonia + 5,10-Methylenetetrahydrofolate. Glycine + Tetrahydrofolate + NAD+ <=> 5,10-Methylenetetrahydrofolate + Ammonia + CO2 + NADH + H+ (R01221, EC 1.4.1.27). Catalysed by glycine cleavage system P protein (glycine dehydrogenase) subunit 1: gcvPA; glycine cleavage system P protein (glycine dehydrogenase) subunit 2: gcvPB; dihydrolipoyl dehydrogenase: lpdA; glycine cleavage system T protein (aminomethyltransferase): gcvT; glycine cleavage system H protein: gcvH (HZ989_12740).

Cysteine biosynthesis, homocysteine + serine => cysteine (module M00338, complete in this genome)
(1) L-Serine + L-Homocysteine => L-Cystathionine. L-Serine + L-Homocysteine <=> L-Cystathionine + H2O (R01290, EC 4.2.1.22). Catalysed by cystathionine beta-synthase: HZ989_07000.
(2) L-Cystathionine <=> L-Cysteine. L-Cystathionine + H2O <=> L-Cysteine + Ammonia + 2-Oxobutanoate (R01001, EC 4.4.1.1). Catalysed by cystathionine gamma-lyase: HZ989_07015.

Serine biosynthesis, glycerate-3P => serine (module M00020, partly present)
(1) 3-Phospho-D-glycerate <=> 3-Phosphonooxypyruvate. 3-Phospho-D-glycerate + NAD+ <=> 3-Phosphonooxypyruvate + NADH + H+ (R01513, EC 1.1.1.95). Catalysed by D-3-phosphoglycerate dehydrogenase / 2-oxoglutarate reductase: serA (HZ989_07800).
(2) 3-Phosphonooxypyruvate <=> O-Phospho-L-serine. O-Phospho-L-serine + 2-Oxoglutarate <=> 3-Phosphonooxypyruvate + L-Glutamate (R04173, EC 2.6.1.52). Catalysed by phosphoserine aminotransferase: HZ989_13150.
(3) O-Phospho-L-serine => L-Serine. Reaction R00582. No gene is listed for this step.

Further reactions
- Glycine <=> L-Serine. 5,10-Methylenetetrahydrofolate + Glycine + H2O <=> Tetrahydrofolate + L-Serine (R00945, EC 2.1.2.1). Catalysed by glycine hydroxymethyltransferase: HZ989_09570.
- L-Serine => Pyruvate. L-Serine <=> Pyruvate + Ammonia (R00220, EC 4.3.1.19). Catalysed by threonine dehydratase: HZ989_02280, ilvA (HZ989_14220), HZ989_14360.
- L-Threonine <=> Glycine. L-Threonine <=> Glycine + Acetaldehyde (R00751, EC 4.1.2.48). Catalysed by threonine aldolase: HZ989_10795.
- Glycine <=> L-2-Amino-3-oxobutanoic acid. Acetyl-CoA + Glycine <=> CoA + L-2-Amino-3-oxobutanoic acid (R00371, EC 2.3.1.29). Catalysed by glycine C-acetyltransferase: HZ989_06170.
- Aminoacetone => Methylglyoxal. Aminoacetone + H2O + Oxygen <=> Methylglyoxal + Ammonia + Hydrogen peroxide (R02529, EC 1.4.3.4). Catalysed by monoamine oxidase: HZ989_03835, HZ989_13840.
- Glycine => 5-Aminolevulinate. Succinyl-CoA + Glycine <=> 5-Aminolevulinate + CoA + CO2 (R00830, EC 2.3.1.37). Catalysed by 5-aminolevulinate synthase: hemA (HZ989_04455), hemA (HZ989_05425).
- Glycine <=> L-Allothreonine. L-Allothreonine <=> Glycine + Acetaldehyde (R06171, EC 4.1.2.48). Catalysed by threonine aldolase: HZ989_10795.
- L-Threonine => 2-Oxobutanoate. L-Threonine <=> 2-Oxobutanoate + Ammonia (R00996, EC 4.3.1.19). Catalysed by threonine dehydratase: HZ989_02280, ilvA, HZ989_14360.
- L-Threonine => L-2-Amino-3-oxobutanoic acid. L-Threonine + NAD+ <=> L-2-Amino-3-oxobutanoic acid + NADH + H+ (R01465, EC 1.1.1.103). Catalysed by threonine 3-dehydrogenase: tdh (HZ989_06175).
- L-Serine => L-Cysteine. L-Serine + Hydrogen sulfide <=> L-Cysteine + H2O (R00891, EC 4.2.1.22). Catalysed by cystathionine beta-synthase: HZ989_07000.
- L-Serine => L-Tryptophan. L-Serine + Indoleglycerol phosphate <=> L-Tryptophan + D-Glyceraldehyde 3-phosphate + H2O (R02722, EC 4.2.1.20). Catalysed by tryptophan synthase alpha chain: HZ989_00490; tryptophan synthase beta chain: trpB (HZ989_00500).
- 2-Phospho-D-glycerate <=> 3-Phospho-D-glycerate (R01518, EC 5.4.2.11). Catalysed by 2,3-bisphosphoglycerate-dependent phosphoglycerate mutase: HZ989_03865.

Modules complete in this genome
- Cysteine biosynthesis, homocysteine + serine => cysteine (M00338)
- Threonine biosynthesis, aspartate => homoserine => threonine (M00018)
- Glycine cleavage system (M00621)
